Organism: Triticum urartu
Source: WheataCyc enzyme list, placed on PMN pathways by enzyme name (computationally predicted pathway/genome database)

Reaction steps:
1. a (1→4)-β-D-xylan + n H2O => n (1->4)-β-D-xylan oligosaccharide (EC 3.2.1.8)
   enzyme: endo-1,4-beta-xylanase, encoded by TuG1812G0200006187.01, TuG1812G0300000402.01, TuG1812G0300000413.01, TuG1812G0400002653.01, TuG1812G0400003005.01, TuG1812G0400003070.01, TuG1812G0200000622.01, TuG1812U0000298300.01, TuG1812G0200001252.01, TuG1812G0500004641.01, TuG1812G0100001298.01, TuG1812G0400000215.01, TuG1812G0500002212.01, TuG1812G0600000059.01
2. a (1->4)-β-D-xylan oligosaccharide + n H2O => n β-D-xylopyranose (EC 3.2.1.37)
   no enzyme is linked to this step in the database

Genes (14): TuG1812G0200006187.01, TuG1812G0300000402.01, TuG1812G0300000413.01, TuG1812G0400002653.01, TuG1812G0400003005.01, TuG1812G0400003070.01, TuG1812G0200000622.01, TuG1812U0000298300.01, TuG1812G0200001252.01, TuG1812G0500004641.01, TuG1812G0100001298.01, TuG1812G0400000215.01, TuG1812G0500002212.01, TuG1812G0600000059.01

The pathway described above is: (1,4)-β-D-xylan degradation

Identifier: PWY-6717
Pathway class: Glycan Degradation; Xylan Degradation
Evidence in the reference record: computational

Summary (from the reference record of this pathway):
Xylan is found in the cell walls of plants and some green and red algae, and is the major constituent of hemicellulose. By far the more common type of xylan is a (1→4)-β-D-xylan, a linear polymer of β-D-xylopyranose residues linked by (1→4) glycosidic bonds. This polysaccharide backbone is often decorated by additional sugars, forming complex polymers such as arabinoxylan and glucuronoxylan. Arabinoxylans have been identified in wheat, rye, barley, oat, rice, sorghum, as well as in some other plants: pangola grass, bamboo shoots and rye grass. Glucuronoxylans and glucuronoarabinoxylans are located mainly in the secondary wall and function as an adhesive by forming covalent and non-covalent bonds with lignin, cellulose and other polymers essential to the integrity of the cell wall. Angiosperm (hardwood) glucuronoxylans also have a high rate of substitution (70–80%) by acetyl groups, at position 2 and/or 3 of the β-D-xylopyranosyl The degradation of cell wall is immensely important in industrial production as a supplement in animal feed, food and beverages, textiles, bleaching and production of biofuels. The main enzymes involved in xylan degradation are the xylanases. These enzymes are produced mainly by microorganisms that break down plant cell walls, but are also present in marine algae, protozoans, crustaceans, insects, snails and seeds of land plants [PMID 9118232]. The principle source of xylanases for the industry are filamentous fungi, since they secrete these enzymes into the medium and their xylanase levels are very high [PMID 15944805]. In recent years there has been a focus on xylanases from extremophiles that can withstand high temperatures and extreme pH found during industrial processes [PMID 21120468]. Due to the complex structure of xylan polymers, degradation requires a number of different types of enzymes working in tandem. These include endoxylanases (EC 3.2.1.8, endo-1,4-β-xylanase; EC 3.2.1.136, glucuronoarabinoxylan endo-1,4-β-xylanase), β-xylosidases (EC 3.2.1.156, oligosaccharide reducing-end xylanase; EC 3.2.1.37, xylan 1,4-β-xylosidase), ferulate esterases (EC 3.1.1.73), acetylxylan esterases (EC 3.1.1.72), α-glucuronidases (EC 3.2.1.139), arabinases (EC 3.2.1.99 and arabinofuranosidases (EC 3.2.1.55).
